Organism: Pseudomonas fluvialis. Proteins placed by automatic annotation (unreviewed entries).

Member: aconitate hydratase (EC 4.2.1.3); 2-methylisocitrate dehydratase (EC 4.2.1.99). Genes: HNP49_003337 (A0A7X0BUJ6)
  citrate = D-threo-isocitrate [RHEA:10336]
  (2S,3R)-3-hydroxybutane-1,2,3-tricarboxylate = 2-methyl-cis-aconitate + H2O [RHEA:17941]
Member: methylisocitrate lyase (EC 4.1.3.30). Genes: prpB (HNP49_001824, A0A7X0BSU2)
  (2S,3R)-3-hydroxybutane-1,2,3-tricarboxylate = pyruvate + succinate [RHEA:16809]

Pathway: propanoate degradation (organic acid metabolism) in Pseudomonas fluvialis.
